# Multi-process regulation > phosphatidylinositol and inositol phosphate system > biosynthesis > inositol phosphate kinase activities

Organism: Brachypodium distachyon
Source: MapMan bin assignment (PLAZA 5.0)

Multi-process regulation > phosphatidylinositol and inositol phosphate system > biosynthesis > inositol phosphate kinase activities > inositol pentakisphosphate kinase (IPK1) (1):
- LOC100821360 (inositol-pentakisphosphate 2-kinase IPK1)

Multi-process regulation > phosphatidylinositol and inositol phosphate system > biosynthesis > inositol phosphate kinase activities > inositol polyphosphate multikinase (IPK2) (1):
LOC100838319

Multi-process regulation > phosphatidylinositol and inositol phosphate system > biosynthesis > inositol phosphate kinase activities > inositol polyphosphate kinase (ITPK) (4):
LOC100821944, LOC100824610, LOC100824952, LOC100839314

Multi-process regulation > phosphatidylinositol and inositol phosphate system > biosynthesis > inositol phosphate kinase activities > inositol trisphosphate kinase (ITPK4) (1):
- LOC100837016 (inositol-tetrakisphosphate 1-kinase 6)

Multi-process regulation > phosphatidylinositol and inositol phosphate system > biosynthesis > inositol phosphate kinase activities > bifunctional inositol pyrophosphate kinase and phosphatase (VIP) (2):
LOC100830891, LOC100842336

Identifier: 27.5.1.5
Parent bin: Multi-process regulation > phosphatidylinositol and inositol phosphate system > biosynthesis
Child terms with annotated genes: Multi-process regulation > phosphatidylinositol and inositol phosphate system > biosynthesis > inositol phosphate kinase activities > inositol pentakisphosphate kinase (IPK1) (1); Multi-process regulation > phosphatidylinositol and inositol phosphate system > biosynthesis > inositol phosphate kinase activities > inositol polyphosphate multikinase (IPK2) (1); Multi-process regulation > phosphatidylinositol and inositol phosphate system > biosynthesis > inositol phosphate kinase activities > inositol polyphosphate kinase (ITPK) (4); Multi-process regulation > phosphatidylinositol and inositol phosphate system > biosynthesis > inositol phosphate kinase activities > inositol trisphosphate kinase (ITPK4) (1); Multi-process regulation > phosphatidylinositol and inositol phosphate system > biosynthesis > inositol phosphate kinase activities > bifunctional inositol pyrophosphate kinase and phosphatase (VIP) (2)
